Cell cycle organisation > organellar DNA replication > single-stranded DNA (ssDNA) maintenance > ssDNA-binding protein (OSB)
Oryza alta, MapMan bin assignment (PLAZA 5.0)

Identifier: 13.5.5.2
Parent bin: Cell cycle organisation > organellar DNA replication > single-stranded DNA (ssDNA) maintenance

Genes assigned to this bin (6):
- GWHGAZTO006924
- GWHGAZTO025471
- GWHGAZTO025629
- GWHGAZTO059261
- GWHGAZTO075438
- GWHGAZTO075571
